A KEGG organism pathway
Organism: Peptoclostridium acidaminophilum (Prokaryotes > Bacteria > Clostridia > Peptoclostridium)
Projected from a reference pathway through KEGG orthologs, so not all of it need apply to this organism.

Genes:
* EAL2_c19460: cell wall hydrolase/autolysin [K01448; EC 3.5.1.28]
* EAL2_c07190: N-acetylmuramoyl-L-alanine amidase [K01448; EC 3.5.1.28]
* EAL2_808p01900: hypothetical protein [K01448; EC 3.5.1.28]

Name of this pathway: Cationic antimicrobial peptide (CAMP) resistance - Peptoclostridium acidaminophilum
KEGG pathway eac01503
Class: Human Diseases > Drug resistance: antimicrobial

Cationic antimicrobial peptides (CAMPs) play an important role in host defense against microbial infection and are key components of the innate immune response. These are found among all classes of life ranging from prokaryotes to humans. In addition to the natural peptides, thousands of synthetic variants have been produced. CAMPs weaken the integrity of the bacterial inner and outer membranes and subsequently kill bacterial cells. On the other hand, bacteria have developed a number of mechanisms against CAMPs. These resistance mechanisms include decreased affinity to CAMPs by substitution of anionic cell surface constituents with cationic molecules; biosynthesis and crosslinking of cell envelope components; external trapping mechanisms that bind or neutralize the CAMPs by direct secretion of proteins, or the release of CAMPs binding molecules from the host cell surface; membrane efflux pumps; and production of peptidases.
